Organism: Pseudoalteromonas espejiana. Proteins placed by automatic annotation (unreviewed entries).

Sub-pathway: N-formimidoyl-L-glutamate from L-histidine
Step 1 of 3: histidine ammonia-lyase (EC 4.3.1.3). Genes: hutH (PES01_00990, A0A510XQE1)
  L-histidine = trans-urocanate + NH4(+) [RHEA:21232]
Step 2 of 3: urocanate hydratase (EC 4.2.1.49). Genes: hutU (PES01_00980, A0A510XQF3)
  4-imidazolone-5-propanoate = trans-urocanate + H2O [RHEA:13101]
Step 3 of 3: imidazolonepropionase (EC 3.5.2.7). Genes: hutI (PES01_00960, A0A510XRJ6)
  4-imidazolone-5-propanoate + H2O = N-formimidoyl-L-glutamate [RHEA:23660]

Pathway: L-histidine degradation into L-glutamate (amino-acid degradation) in Pseudoalteromonas espejiana.
